Purine metabolism in unclassified Oscillospiraceae (metagenomic species pangenome msp_1105)
Subsystem of Gut microbiome atlas model msp_1105, a genome-scale metabolic model of unclassified Oscillospiraceae (metagenomic species pangenome msp_1105). It holds 47 reactions.
The model file names no subsystems; reactions are grouped by the subsystem or pathway that their identifiers have in BiGG, VMH, KEGG or MetaCyc, so a group may be only a fragment of its pathway.

1. ATP phosphohydrolase (protein-secreting) (rxn00062), EC 3.6.1.3, 3.6.1.5, 3.6.1.8, 3.6.1.15, 3.6.3.1, 3.6.3.2, 3.6.3.3, 3.6.3.4, 3.6.3.5, 3.6.3.6, 3.6.3.7, 3.6.3.8, 3.6.3.9, 3.6.3.10, 3.6.3.11, 3.6.3.12, 3.6.3.14, 3.6.3.15, 3.6.3.16, 3.6.3.17, 3.6.3.18, 3.6.3.19, 3.6.3.20, 3.6.3.21, 3.6.3.22, 3.6.3.23, 3.6.3.24, 3.6.3.25, 3.6.3.26, 3.6.3.27, 3.6.3.28, 3.6.3.29, 3.6.3.30, 3.6.3.31, 3.6.3.32, 3.6.3.33, 3.6.3.34, 3.6.3.35, 3.6.3.36, 3.6.3.37, 3.6.3.38, 3.6.3.39, 3.6.3.40, 3.6.3.41, 3.6.3.42, 3.6.3.43, 3.6.3.44, 3.6.3.46, 3.6.3.47, 3.6.3.48, 3.6.3.49, 3.6.3.50, 3.6.3.51, 3.6.3.52, 3.6.3.53, 3.6.4.1, 3.6.4.2, 3.6.4.3, 3.6.4.4, 3.6.4.5, 3.6.4.6, 3.6.4.7, 3.6.4.8, 3.6.4.9, 3.6.4.10, 3.6.4.11, 3.6.1.-
   H2O + ATP → ADP + Phosphate + H+  (cytosol)

2. ATP:AMP phosphotransferase (rxn00097), EC 2.7.4.3
   ATP + AMP ⇌ 2 ADP  (cytosol)

3. ATP:carbamate phosphotransferase (rxn00114), EC 2.7.2.2
   ATP + CO2 + NH3 ⇌ ADP + H+ + Carbamoylphosphate  (cytosol)

4. Adenosine 5'-monophosphate phosphohydrolase (rxn00132), EC 3.1.3.5, 3.1.3.5
   H2O + AMP → Phosphate + H+ + Adenosine  (cytosol)

5. Adenosine:orthophosphate ribosyltransferase (rxn01138), EC 2.4.2.1
   Phosphate + H+ + Adenosine ⇌ Adenine + Ribose 1-phosphate  (cytosol)

6. AMP:pyrophosphate phosphoribosyltransferase (rxn00139), EC 2.4.2.7, 2.4.2.8
   PRPP + Adenine → PPi + AMP  (cytosol)

7. Adenine aminohydrolase (rxn00926), EC 3.5.4.2
   H2O + H+ + Adenine → NH3 + HYXN  (cytosol)

8. IMP:pyrophosphate phosphoribosyltransferase (rxn00836), EC 2.4.2.8
   PRPP + HYXN → PPi + IMP  (cytosol)

9. Inosine 5'-monophosphate phosphohydrolase (rxn00831), EC 3.1.3.5, 3.1.3.5
   H2O + IMP → Phosphate + H+ + Inosine  (cytosol)

10. inosine:orthophosphate ribosyltransferase (rxn01358), EC 2.4.2.1, 2.4.2.15
   Phosphate + H+ + Inosine ⇌ HYXN + Ribose 1-phosphate  (cytosol)

11. Xanthine:NAD+ oxidoreductase (rxn01297), EC 1.17.1.4, 1.1.1.204
   H2O + NAD + HYXN ⇌ NADH + H+ + XAN  (cytosol)

12. xanthine:NAD+ oxidoreductase (rxn01522), EC 1.17.1.4, 1.1.1.204
   H2O + NAD + XAN → NADH + H+ + Urate  (cytosol)

13. XMP:pyrophosphate phosphoribosyltransferase (rxn01544), EC 2.4.2.22, 2.4.2.8
   PRPP + XAN → PPi + XMP  (cytosol)

14. Xanthosine-5'-phosphate:ammonia ligase (AMP-forming) (rxn00916), EC 6.3.4.1, 6.3.5.2
   ATP + NH3 + XMP ⇌ PPi + AMP + H+ + GMP  (cytosol)

15. ATP:(d)GMP phosphotransferase (rxn00239), EC 2.7.4.8
   ATP + GMP ⇌ ADP + GDP  (cytosol)

16. Guanosine 5'-monophosphate phosphohydrolase (rxn00913), EC 3.1.3.5, 3.1.3.5
   H2O + GMP → Phosphate + H+ + Guanosine  (cytosol)

17. guanosine:orthophosphate ribosyltransferase (rxn01548), EC 2.4.2.1, 2.4.2.15
   Phosphate + H+ + Guanosine ⇌ Guanine + Ribose 1-phosphate  (cytosol)

18. GMP:pyrophosphate phosphoribosyltransferase (rxn00915), EC 2.4.2.7, 2.4.2.8, 2.4.2.22
   PRPP + Guanine → PPi + GMP  (cytosol)

19. Guanine aminohydrolase (rxn01225), EC 3.5.4.3
   H2O + H+ + Guanine → NH3 + XAN  (cytosol)

20. Xanthosine:orthophosphate ribosyltransferase (rxn01649), EC 2.4.2.1
   Phosphate + H+ + Xanthosine ⇌ XAN + Ribose 1-phosphate  (cytosol)

21. Deoxyguanosine:orthophosphate ribosyltransferase (rxn01446), EC 2.4.2.1, 2.4.2.4
   Phosphate + H+ + Deoxyguanosine ⇌ Guanine + deoxyribose-1-phosphate  (cytosol)

22. Deoxyadenosine:orthophosphate ribosyltransferase (rxn01859), EC 2.4.2.1, 2.4.2.4
   Phosphate + H+ + Deoxyadenosine ⇌ Adenine + deoxyribose-1-phosphate  (cytosol)

23. Deoxyinosine:orthophosphate ribosyltransferase (rxn01985), EC 2.4.2.1, 2.4.2.4
   Phosphate + H+ + Deoxyinosine ⇌ HYXN + deoxyribose-1-phosphate  (cytosol)

24. Xanthosine-5'-phosphate:L-glutamine amido-ligase (AMP-forming) (rxn00917), EC 6.3.5.2
   H2O + ATP + L-Glutamine + XMP → PPi + AMP + L-Glutamate + H+ + GMP  (cytosol)

25. Xanthosine 5'-phosphate phosphohydrolase (rxn01961), EC 3.1.3.5, 3.1.3.5
   H2O + XMP → Phosphate + H+ + Xanthosine  (cytosol)

26. Guanosine 5'-triphosphate pyrophosphohydrolase (rxn00301), EC 3.6.1.8, 3.6.1.19
   H2O + GTP → PPi + GMP  (cytosol)

27. ATP:GTP 3'-pyrophosphotransferase (rxn00303), EC 2.7.6.5
   ATP + GTP → AMP + Guanosine 5'-triphosphate,3'-diphosphate  (cytosol)

28. GTP:pyruvate O2-phosphotransferase (rxn00304), EC 2.7.1.40
   GDP + Phosphoenolpyruvate → Pyruvate + GTP  (cytosol)

29. Inosine 5'-triphosphate pyrophosphohydrolase (rxn00514), EC 3.6.1.8, 3.6.1.19
   H2O + ITP → PPi + IMP  (cytosol)

30. ADPribose ribophosphohydrolase (rxn00775), EC 3.6.1.13
   H2O + ADPribose → AMP + ribose-5-phosphate  (cytosol)

31. 5-Phosphoribosylamine:pyrophosphate phosphoribosyltransferase (rxn00790), EC 2.4.2.14
   H2O + L-Glutamine + PRPP → PPi + L-Glutamate + 5-Phosphoribosylamine  (cytosol)

32. 5-Phospho-D-ribosylamine:glycine ligase (ADP-forming) (rxn02895), EC 6.3.4.13
   ATP + Glycine + 5-Phosphoribosylamine → ADP + Phosphate + H+ + GAR  (cytosol)

33. XTP pyrophosphohydrolase (rxn01962), EC 3.6.1.19
   H2O + XTP → PPi + XMP  (cytosol)

34. 2'-Deoxyinosine-5'-triphosphate pyrophosphohydrolase (rxn02518), EC 3.6.1.19
   H2O + dITP → PPi + dIMP  (cytosol)

35. 2',3'-Cyclic AMP 3'-nucleotidohydrolase (rxn02521), EC 3.1.4.16
   H2O + 2',3'-Cyclic AMP → 3'-AMP  (cytosol)

36. 3'-Adenosine monophosphate phosphohydrolase (rxn01139), EC 3.1.3.6
   H2O + 3'-AMP → Phosphate + H+ + Adenosine  (cytosol)

37. 1-(5'-Phosphoribosyl)-5-amino-4-imidazolecarboxamide:pyrophosphate (rxn03039), EC 2.4.2.7
   PRPP + 5-Amino-4-imidazolecarboxyamide → PPi + AICAR  (cytosol)

38. 5'-Phosphoribosylformylglycinamide:L-glutamine amido-ligase (rxn03084), EC 6.3.5.3
   H2O + ATP + L-Glutamine + N-Formyl-GAR → ADP + Phosphate + L-Glutamate + H+ + 5'-Phosphoribosylformylglycinamidine  (cytosol)

39. 2-(Formamido)-N1-(5-phosphoribosyl)acetamidine cyclo-ligase (rxn02937), EC 6.3.3.1
   ATP + 5'-Phosphoribosylformylglycinamidine ⇌ ADP + Phosphate + H+ + AIR  (cytosol)

40. 2',3'-Cyclic GMP 3'-nucleotidohydrolase (rxn03483), EC 3.1.4.16
   H2O + 2',3'-Cyclic GMP → Gp  (cytosol)

41. Guanosine 3'-phosphate phosphohydrolase (rxn01549), EC 3.1.3.6
   H2O + Gp → Phosphate + H+ + Guanosine  (cytosol)

42. Ribonucleotide reductase: GTP (rxn05234), EC 1.17.4.2
   GTP + trdrd → H2O + dGTP + trdox  (cytosol)

43. 2'-Deoxyguanosine 5'-triphosphate pyrophosphohydrolase (rxn01351), EC 3.6.1.19
   H2O + dGTP → PPi + dGMP  (cytosol)

44. 2'-Deoxyguanosine 5'-monophosphate phosphohydrolase (rxn01445), EC 3.1.3.5, 3.1.3.5
   H2O + dGMP → Phosphate + H+ + Deoxyguanosine  (cytosol)

45. dGTP triphosphohydrolase (rxn01352), EC 3.1.5.1
   H+ + Deoxyguanosine + Triphosphate → H2O + dGTP  (cytosol)

46. ATP:(d)GMP phosphotransferase (rxn01509), EC 2.7.4.12, 2.7.4.8
   ATP + dGMP ⇌ ADP + dGDP  (cytosol)

47. dATP:pyruvate O2-phosphotransferase (rxn01354), EC 2.7.1.40
   Phosphoenolpyruvate + dGDP → Pyruvate + dGTP  (cytosol)